One subsystem of Gut microbiome atlas model msp_0456, a genome-scale metabolic model of unclassified Gemmiger (metagenomic species pangenome msp_0456): 11 reactions.
The model file names no subsystems; reactions are grouped by the subsystem or pathway that their identifiers have in BiGG, VMH, KEGG or MetaCyc, so a group may be only a fragment of its pathway.

1. 5'-deoxy-5-fluorocytidine aminohydrolase, EC 3.5.4.5
   NH3 + Doxifluridine => H2O + H+ + 5'-Deoxy-5-fluorocytidine  (cytosol)

2. 5,6-dihydro-5-fluorouracil amidohydrolase, EC 3.5.2.2
   H2O + 5-Fluorodihydrouracil => H+ + 2-Fluoro-3-ureidopropionic acid  (cytosol)

3. 5-fluorouridine:phosphate alpha-D-ribosyltransferase, EC 2.4.2.3
   Ribose 1-phosphate + 5-FU <=> Phosphate + H+ + 5-Fluorouridine  (cytosol)

4. ATP:5-fluorouridine 5'-phosphotransferase, EC 2.7.1.48
   ATP + 5-Fluorouridine <=> ADP + 5-Fluorouridine monophosphate  (cytosol)

5. 5-fluorouridine monophosphate:diphosphate, EC 2.4.2.10
   PRPP + 5-FU => PPi + 5-Fluorouridine monophosphate  (cytosol)

6. ATP:5-fluorodeoxyuridine 5'-phosphotransferase, EC 2.7.1.21
   ATP + Floxuridine => ADP + 5-Fluorodeoxyuridine monophosphate  (cytosol)

7. 6-thioinosine 5'-monophosphate:diphosphate, EC 2.4.2.8
   PRPP + Mercaptopurine <=> PPi + 6-Thioinosine 5'-monophosphate  (cytosol)

8. 6-thioinosine 5'-monophosphate:NAD+ oxidoreductase, EC 1.1.1.205
   H2O + NAD + 6-Thioinosine 5'-monophosphate <=> NADH + H+ + 6-Thioxanthine 5'-monophosphate  (cytosol)

9. 6-methylthiopurine 5'-monophosphate ribonucleotide:diphosphate, EC 2.4.2.8
   PRPP + 6-Methylmercaptopurine => PPi + 6-Methylthioinosine-5'-monophosphate  (cytosol)

10. 6-thioguanosine monophosphate:diphosphate, EC 2.4.2.8
   PRPP + Thioguanine <=> PPi + 6-Thioguanosine monophosphate  (cytosol)

11. 6-thioxanthine 5'-monophosphate:L-glutamine amido-ligase, EC 6.3.5.2
   PPi + AMP + L-Glutamate + H+ + 6-Thioguanosine monophosphate => H2O + ATP + L-Glutamine + 6-Thioxanthine 5'-monophosphate  (cytosol)

Subsystem: Drug metabolism - other enzymes